Organism: Cohnella zeiphila. Proteins placed by automatic annotation (unreviewed entries).

Other members. Genes: lspA (H7C18_01670, A0A7X0SGL5), lspA (H7C18_04750, A0A7X0SHR1)

Pathway: lipoprotein biosynthesis (signal peptide cleavage) (protein modification) in Cohnella zeiphila.
